Molybdopterin biosynthesis in Microvirga guangxiensis

Class: Cofactor biosynthesis. Proteins placed by automatic annotation (unreviewed entries).

Member: molybdopterin synthase (EC 2.8.1.12). Genes: SAMN02927923_04044 (A0A1G5L9C9)
  2 [molybdopterin-synthase sulfur-carrier protein]-C-terminal-Gly-aminoethanethioate + cyclic pyranopterin phosphate + H2O = molybdopterin + 2 [molybdopterin-synthase sulfur-carrier protein]-C-terminal Gly-Gly + 2 H(+) [RHEA:26333]
Member: molybdopterin molybdotransferase (EC 2.10.1.1). Genes: SAMN02927923_02506 (A0A1G5J4L1), SAMN02927923_02882 (A0A1G5JX51), SAMN02927923_02961 (A0A1G5K030)
  adenylyl-molybdopterin + molybdate = Mo-molybdopterin + AMP + H(+) [RHEA:35047]
Member: GTP 3',8-cyclase (EC 4.1.99.22). Genes: moaA (SAMN02927923_00387, A0A1G5BYD3)
  GTP + AH2 + S-adenosyl-L-methionine = (8S)-3',8-cyclo-7,8-dihydroguanosine 5'-triphosphate + 5'-deoxyadenosine + L-methionine + A + H(+) [RHEA:49576]
Member: cyclic pyranopterin monophosphate synthase (EC 4.6.1.17). Genes: moaC (SAMN02927923_02505, A0A1G5J5U6)
  (8S)-3',8-cyclo-7,8-dihydroguanosine 5'-triphosphate = cyclic pyranopterin phosphate + diphosphate [RHEA:49580]
Other members. Genes: SAMN02927923_00167 (A0A1G5B975), SAMN02927923_02751 (A0A1G5JPE3)
